A KEGG organism pathway
Organism: Trachypithecus francoisi (Francois's langur) (Eukaryotes > Animals > Mammals > Primates)
Derived from the reference map by orthology, which does not show that the pathway is active here.

Interactions and regulation (reference wiring, genes placed by orthology):
- Key: -> activation, -| inhibition, => induced expression, =| repressed expression, --- binding, -+- dissociation, ..> indirect effect, -/- lost interaction, ... state change.
- the complex of EEA1 + RAB5A group (RAB5A, RAB5B, RAB5C, 117077586 [RAB5A], 117066038 [RAB5C]) --- PIK3C3
- the complex of DYNC1H1 group (DYNC1H1, DYNC2H1, DYNC1I1, DYNC1I2, DYNC1LI1, DYNC1LI2) + RAB7A/RAB7B + RILP --- the complex of TUBAL3 group (TUBAL3, TUBA1C, TUBA8, 117072720 [TUBA], 117073751 [TUBA], 117084835 [TUBA], 117087546 [TUBA], 117090172 [TUBA], 117090175 [TUBA], 117094495 [TUBA]) + TUBB6 group (TUBB6, TUBB1, TUBB4A, TUBB2A, TUBB, TUBB4B, 117064808 [TUBB], 117075478 [TUBB], 117079278 [TUBB], 117084498 [TUBB], 117086238 [TUBB], 117088263 [TUBB], 117099374 [TUBB])
- TUBAL3 group --- TUBB6 group

Genes:
- PIK3C3 (117063959): phosphatidylinositol 3-kinase catalytic subunit type 3 isoform X1 [K00914; EC 2.7.1.137]
- PIKFYVE (117094591): 1-phosphatidylinositol 3-phosphate 5-kinase isoform X1 [K00921; EC 2.7.1.150]
- PIK3CA (117083761): phosphatidylinositol 4,5-bisphosphate 3-kinase catalytic subunit alpha isoform isoform X1 [K00922; EC 2.7.1.153]
- PIK3CB (117084122): phosphatidylinositol 4,5-bisphosphate 3-kinase catalytic subunit beta isoform [K00922; EC 2.7.1.153]
- PIK3CD (117093348): phosphatidylinositol 4,5-bisphosphate 3-kinase catalytic subunit delta isoform isoform X1 [K00922; EC 2.7.1.153]
- 117088129: alkaline phosphatase, placental type-like [K01077; EC 3.1.3.1]
- ALPL (117093169): alkaline phosphatase, tissue-nonspecific isozyme isoform X1 [K01077; EC 3.1.3.1]
- 117094370: alkaline phosphatase, placental type isoform X1 [K01077; EC 3.1.3.1]
- 117094372: intestinal-type alkaline phosphatase [K01077; EC 3.1.3.1]
- CTSG (117069889): cathepsin G [K01319; EC 3.4.21.20]
- ELANE (117074366): neutrophil elastase [K01327; EC 3.4.21.37]
- PRTN3 (117074505): LOW QUALITY PROTEIN: myeloblastin [K01350; EC 3.4.21.76]
- CTSB (117063489): cathepsin B isoform X1 [K01363; EC 3.4.22.1]
- 117082371: LOW QUALITY PROTEIN: cathepsin L1-like [K01365; EC 3.4.22.15]
- CTSL (117098393): cathepsin L1 [K01365; EC 3.4.22.15]
- CTSS (117075084): cathepsin S isoform X1 [K01368; EC 3.4.22.27]
- CTSK (117075082): cathepsin K isoform X1 [K01371; EC 3.4.22.38]
- CTSD (117081391): cathepsin D [K01379; EC 3.4.23.5]
- MMP8 (117080307): neutrophil collagenase [K01402; EC 3.4.24.34]
- MMP9 (117068860): matrix metalloproteinase-9 [K01403; EC 3.4.24.35]
- DNM1 (117072299): dynamin-1 isoform X1 [K01528; EC 3.6.5.5]
- DNM3 (117076576): dynamin-3 isoform X1 [K01528; EC 3.6.5.5]
- ATP6V1H (117078738): V-type proton ATPase subunit H isoform X1 [K02144]
- ATP6V1A (117083502): V-type proton ATPase catalytic subunit A [K02145; EC 7.1.2.2]
- ATP6V0D2 (117079117): V-type proton ATPase subunit d 2 [K02146]
- ATP6V0D1 (117087949): V-type proton ATPase subunit d 1 isoform X1 [K02146]
- ATP6V1B1 (117061986): V-type proton ATPase subunit B, kidney isoform [K02147]
- ATP6V1B2 (117092887): V-type proton ATPase subunit B, brain isoform [K02147]
- ATP6V1C2 (117062727): V-type proton ATPase subunit C 2 isoform X1 [K02148]
- ATP6V1C1 (117079180): V-type proton ATPase subunit C 1 [K02148]
- ATP6V1D (117069445): V-type proton ATPase subunit D [K02149]
- ATP6V1E2 (117062361): V-type proton ATPase subunit E 2 [K02150]
- 117092750: V-type H+-transporting ATPase subunit E [K02150]
- 117094413: V-type H+-transporting ATPase subunit E [K02150]
- ATP6V1E1 (117096074): V-type proton ATPase subunit E 1 [K02150]
- ATP6V1F (117073458): V-type proton ATPase subunit F [K02151]
- 117090216: V-type H+-transporting ATPase subunit F [K02151]
- 117069127: V-type H+-transporting ATPase subunit G [K02152]
- ATP6V1G3 (117075585): V-type proton ATPase subunit G 3 isoform X1 [K02152]
- 117079218: V-type H+-transporting ATPase subunit G [K02152]
- 117085883: V-type H+-transporting ATPase subunit G [K02152]
- ATP6V1G2 (117086928): V-type proton ATPase subunit G 2 [K02152]
- 117092065: V-type H+-transporting ATPase subunit G [K02152]
- 117093896: V-type H+-transporting ATPase subunit G [K02152]
- 117097165: V-type H+-transporting ATPase subunit G [K02152]
- ATP6V1G1 (117098782): V-type proton ATPase subunit G 1 [K02152]
- ATP6V0E1 (117065466): V-type proton ATPase subunit e 1 [K02153]
- ATP6V0E2 (117073469): V-type proton ATPase subunit e 2 [K02153]
- 117083942: V-type H+-transporting ATPase subunit e [K02153]
- 117093551: V-type H+-transporting ATPase subunit e [K02153]
- ATP6V0A1 (117066958): V-type proton ATPase 116 kDa subunit a isoform X1 [K02154]
- ATP6V0A4 (117072778): V-type proton ATPase 116 kDa subunit a isoform X1 [K02154]
- TCIRG1 (117080939): V-type proton ATPase 116 kDa subunit a isoform X1 [K02154]
- ATP6V0A2 (117089206): V-type proton ATPase 116 kDa subunit a [K02154]
- 117087227: V-type H+-transporting ATPase 16kDa proteolipid subunit [K02155]
- ATP6V0C (117097785): V-type proton ATPase 16 kDa proteolipid subunit [K02155]
- PIK3R1 (117065206): phosphatidylinositol 3-kinase regulatory subunit alpha isoform X1 [K02649]
- PIK3R2 (117075022): phosphatidylinositol 3-kinase regulatory subunit beta [K02649]
- PIK3R3 (117092662): phosphatidylinositol 3-kinase regulatory subunit gamma isoform X1 [K02649]
- ATP6V0B (117092718): V-type proton ATPase 21 kDa proteolipid subunit isoform X1 [K03661]
- ATP6AP1 (117089163): V-type proton ATPase subunit S1 [K03662]
- C3 (117075829): complement C3 [K03990]
- 117082309: mannose-binding protein A-like [K03991]
- 117085029: mannose-binding protein A-like [K03991]
- MBL2 (117085810): mannose-binding protein C [K03991]
- 117075393: complement receptor type 1 isoform X1 [K04011]
- 117075394: complement receptor type 1-like [K04011]
- CD14 (117065752): monocyte differentiation antigen CD14 [K04391]
- RAC1 (117073672): ras-related C3 botulinum toxin substrate 1 isoform X1 [K04392]
- 117085754: ras-related C3 botulinum toxin substrate 1-like [K04392]
- DCTN1 (117062051): dynactin 1 [K04648]
- THBS4 (117065386): thrombospondin-4 [K04659]
- THBS3 (117074614): thrombospondin-3 isoform X1 [K04659]
- COMP (117074900): cartilage oligomeric matrix protein [K04659]
- THBS2 (117096863): thrombospondin-2 [K04659]
- CFTR (117072767): cystic fibrosis transmembrane conductance regulator [K05031; EC 5.6.1.6]
- 117072277: neutrophil defensin 6-like [K05230]
- TLR1 (117085274): toll-like receptor 1 [K05398]
- TAP1 (117087011): antigen peptide transporter 1 isoform X1 [K05653; EC 7.4.2.14]
- TAP2 (117087012): antigen peptide transporter 2 isoform X1 [K05654; EC 7.4.2.14]
- ACTG1 (117066827): actin, cytoplasmic 2 [K05692]
- ACTB (117072721): actin, cytoplasmic 1 [K05692]
- 117081956: actin, cytoplasmic 1-like [K05692]
- 117083152: actin [K05692]
- 117094375: LOW QUALITY PROTEIN: actin-like [K05692]
- ITGB1 (117082160): integrin beta-1 isoform X1 [K05719]
- SYK (117098357): tyrosine-protein kinase SYK isoform X1 [K05855; EC 2.7.10.2]
- CD36 (117072041): platelet glycoprotein 4 isoform X1 [K06259]
- ITGAM (117087699): integrin alpha-M isoform X1 [K06461]
- 117074580: low affinity immunoglobulin gamma Fc region receptor III isoform X1 [K06463]
- 117090698: LOW QUALITY PROTEIN: integrin beta-2-like [K06464]
- ITGB2 (117096348): LOW QUALITY PROTEIN: integrin beta-2 [K06464]
- FCGR2A (117074579): low affinity immunoglobulin gamma Fc region receptor II-a isoform X1 [K06472]
- ITGA2 (117065104): integrin alpha-2 isoform X1 [K06481]
- ITGA5 (117089991): integrin alpha-5 [K06484]
- ITGAV (117094753): integrin alpha-V isoform X1 [K06487]
- ITGB3 (117067460): integrin beta-3 isoform X1 [K06493]
- CD63 (117089972): CD63 antigen [K06497]
- FCGR1A (117075485): high affinity immunoglobulin gamma Fc receptor I isoform X1 [K06498]
- FCAR (117093684): immunoglobulin alpha Fc receptor isoform X1 [K06513]
- LAMP1 (117063473): lysosome-associated membrane glycoprotein 1 [K06528]
- LAMP2 (117078258): lysosome-associated membrane glycoprotein 2 isoform X1 [K06528]
- MSR1 (117092433): macrophage scavenger receptor types I and II isoform X1 [K06558]
- MRC2 (117067454): C-type mannose receptor 2 [K06560]
- MRC1 (117082181): macrophage mannose receptor 1 [K06560]
- KLRC2 (117090543): NKG2-C type II integral membrane protein isoform X1 [K06560]
- PLA2R1 (117094960): secretory phospholipase A2 receptor isoform X1 [K06560]
- 117075203: CD209 antigen isoform X1 [K06563]
- 117075204: CD209 antigen-like protein 2 isoform X1 [K06563]
- ITGB5 (117083385): integrin beta-5 [K06588]
- 117088385: LOW QUALITY PROTEIN: patr class I histocompatibility antigen, B-2 alpha chain-like [K06751]
- 117088391: class I histocompatibility antigen, Gogo-B*0102 alpha chain-like [K06751]
- 117088392: popy Class I histocompatibility antigen, A-1 alpha chain isoform X1 [K06751]
- 117088393: mamu class I histocompatibility antigen, alpha chain F [K06751]
- 117088394: popy class I histocompatibility antigen, alpha chain E isoform X1 [K06751]
- 117086946: HLA class II histocompatibility antigen, DR beta 5 chain-like isoform X1 [K06752]
- 117086957: HLA class II histocompatibility antigen, DRB1 beta chain-like isoform X1 [K06752]
- 117087000: mamu class II histocompatibility antigen, DR alpha chain [K06752]
- 117087003: HLA class II histocompatibility antigen, DR beta 5 chain-like isoform X1 [K06752]
- 117087004: DLA class II histocompatibility antigen, DR-1 beta chain-like isoform X1 [K06752]
- 117087005: HLA class II histocompatibility antigen, DQ alpha 2 chain [K06752]
- 117087006: LOW QUALITY PROTEIN: HLA class II histocompatibility antigen, DQ beta 1 chain [K06752]
- 117087014: HLA class II histocompatibility antigen, DO beta chain [K06752]
- 117087019: HLA class II histocompatibility antigen, DM beta chain [K06752]
- 117087020: HLA class II histocompatibility antigen, DM alpha chain isoform X1 [K06752]
- 117087023: HLA class II histocompatibility antigen, DO alpha chain isoform X1 [K06752]
- 117087025: HLA class II histocompatibility antigen, DP alpha 1 chain [K06752]
- 117087026: HLA class II histocompatibility antigen, DP beta 1 chain [K06752]
- 117089150: HLA class II histocompatibility antigen, DR beta 5 chain isoform X1 [K06752]
- 117069568: immunoglobulin heavy chain [K06856]
- 117069583: immunoglobulin heavy chain [K06856]
- 117069585: immunoglobulin heavy chain [K06856]
- 117069725: immunoglobulin heavy chain [K06856]
- 117069765: immunoglobulin heavy chain [K06856]
- 117084140: immunoglobulin heavy chain [K06856]
- SEC61G (117073503): protein transport protein Sec61 subunit gamma [K07342]
- 117072720: LOW QUALITY PROTEIN: tubulin alpha-3 chain-like [K07374]
- 117073751: tubulin alpha-1B chain-like [K07374]
- TUBAL3 (117082443): tubulin alpha chain-like 3 [K07374]
- 117084835: tubulin alpha-3 chain [K07374]
- 117087546: tubulin alpha-3 chain [K07374]
- 117090172: tubulin alpha-1A chain isoform X1 [K07374]
- TUBA1C (117090173): tubulin alpha-1C chain [K07374]
- 117090175: tubulin alpha-1B chain [K07374]
- 117094495: tubulin alpha-4A chain isoform X1 [K07374]
- TUBA8 (117096062): tubulin alpha-8 chain isoform X1 [K07374]
- TUBB6 (117064172): tubulin beta-6 chain [K07375]
- 117064808: LOW QUALITY PROTEIN: tubulin beta-8 chain-like [K07375]
- TUBB1 (117069008): tubulin beta-1 chain [K07375]
- TUBB4A (117074655): tubulin beta-4A chain [K07375]
- 117075478: tubulin beta-4B chain-like [K07375]
- 117079278: tubulin beta-8 chain-like [K07375]
- 117084498: tubulin beta-8 chain-like [K07375]
- 117086238: tubulin beta-8 chain isoform X1 [K07375]
- TUBB2A (117086624): tubulin beta-2A chain [K07375]
- 117088263: tubulin beta-3 chain isoform X1 [K07375]
- TUBB (117088384): tubulin beta chain [K07375]
- TUBB4B (117099095): tubulin beta-4B chain [K07375]
- 117099374: tubulin beta chain [K07375]
- RAC2 (117070036): ras-related C3 botulinum toxin substrate 2 [K07860]
- RAB27A (117070622): Ras-related protein Rab-27A [K07885]
- RAB27B (117098988): ras-related protein Rab-27B [K07886]
- 117077586: ras-related protein Rab-5A [K07887]
- RAB5A (117084230): ras-related protein Rab-5A [K07887]
- RAB5B (117089963): ras-related protein Rab-5B [K07888]
- 117066038: LOW QUALITY PROTEIN: uncharacterized protein LOC117066038 [K07889]
- RAB5C (117066969): ras-related protein Rab-5C [K07889]
- RAB7A (117083336): ras-related protein Rab-7a [K07897; EC 3.6.5.2]
- RAB7B (117074938): ras-related protein Rab-7b [K07898]
- 117088204: cytochrome b-245, alpha polypeptide [K08009]
- NCF2 (117074547): neutrophil cytosol factor 2 isoform X1 [K08010]
- NCF1 (117072588): neutrophil cytosol factor 1 [K08011]
- NCF4 (117095969): neutrophil cytosol factor 4 isoform X1 [K08012]
- CANX (117064344): calnexin isoform X1 [K08054]
- CALR (117074470): calreticulin [K08057]
- PIK3R4 (117084196): phosphoinositide 3-kinase regulatory subunit 4 isoform X1 [K08333; EC 2.7.11.1]
- BECN1 (117066937): beclin-1 isoform X1 [K08334]
- BECN2 (117074335): beclin-2 [K08334]
- ATG12 (117065995): LOW QUALITY PROTEIN: ubiquitin-like protein ATG12 [K08336]
- ATG7 (117083256): ubiquitin-like modifier-activating enzyme ATG7 isoform X1 [K08337]
- ATG5 (117097149): autophagy protein 5 isoform X1 [K08339]
- GABARAP (117067806): gamma-aminobutyric acid receptor-associated protein [K08341]
- 117071533: gamma-aminobutyric acid receptor-associated protein-like 1 [K08341]
- 117072764: gamma-aminobutyric acid receptor-associated protein-like 2 [K08341]
- GABARAPL2 (117088066): gamma-aminobutyric acid receptor-associated protein-like 2 isoform X1 [K08341]
- GABARAPL1 (117090562): gamma-aminobutyric acid receptor-associated protein-like 1 isoform X1 [K08341]
- ATG4D (117076394): cysteine protease ATG4D isoform X1 [K08342; EC 3.4.22.-]
- ATG4A (117078316): LOW QUALITY PROTEIN: cysteine protease ATG4A [K08342; EC 3.4.22.-]
- ATG4C (117092011): cysteine protease ATG4C isoform X1 [K08342; EC 3.4.22.-]
- ATG4B (117094266): cysteine protease ATG4B isoform X1 [K08342; EC 3.4.22.-]
- ATG3 (117083525): ubiquitin-like-conjugating enzyme ATG3 isoform X1 [K08343]
- STX7 (117097518): syntaxin-7 isoform X1 [K08488]
- STX18 (117085125): syntaxin 18 [K08492]
- SNAP23 (117070806): synaptosomal-associated protein 23 [K08508]
- VAMP7 (117077319): vesicle-associated membrane protein 7 isoform X1 [K08515]
- 117075255: vesicle transport protein SEC22 [K08517]
- SEC22B (117075545): vesicle transport protein SEC22 [K08517]
- OLR1 (117090553): oxidised low-density lipoprotein receptor 1 [K08763]
- SEC61B (117098927): protein transport protein Sec61 subunit beta [K09481]
- COLEC12 (117064088): collectin sub-family member 12 [K10062]
- SFTPD (117082306): pulmonary surfactant-associated protein D [K10068]
- 117085637: C-type lectin domain family 7 member A-like isoform X1 [K10074]
- CLEC7A (117090799): C-type lectin domain family 7 member A isoform X1 [K10074]
- M6PR (117090783): cation-dependent mannose-6-phosphate receptor isoform X1 [K10089]
- FCN2 (117099188): ficolin-2 isoform X1 [K10104]
- 117086043: toll-like receptor 2 [K10159]
- TLR4 (117098762): toll-like receptor 4 isoform X1 [K10160]
- TLR6 (117085272): toll-like receptor 6 [K10169]
- DYNC1H1 (117071355): cytoplasmic dynein 1 heavy chain 1 [K10413]
- DYNC2H1 (117080179): dynein cytoplasmic 2 heavy chain [K10414]
- DYNC1I1 (117072474): dynein cytoplasmic 1 intermediate chain [K10415]
- DYNC1I2 (117094863): dynein cytoplasmic 1 intermediate chain [K10415]
- DYNC1LI1 (117084303): dynein cytoplasmic 1 light intermediate chain [K10416]
- DYNC1LI2 (117087908): dynein cytoplasmic 1 light intermediate chain [K10416]
- DYNC2LI1 (117062389): dynein cytoplasmic 2 light intermediate chain [K10417]
- DYNLL2 (117067290): dynein light chain LC8-type [K10418]
- 117073340: dynein light chain LC8-type [K10418]
- DYNLL1 (117089295): dynein light chain LC8-type [K10418]
- 117093942: dynein light chain LC8-type [K10418]
- DYNLRB1 (117068674): dynein light chain roadblock-type [K10419]
- DYNLRB2 (117088094): dynein light chain roadblock-type [K10419]
- DYNLT3 (117078538): dynein light chain Tctex-type 1/3 [K10420]
- 117095179: dynein light chain Tctex-type 1/3 [K10420]
- 117095440: dynein light chain Tctex-type 1/3 [K10420]
- DYNLT1 (117097226): dynein light chain Tctex-type 1/3 [K10420]
- DCTN2 (117089883): dynactin 2 [K10424]
- DCTN3 (117099044): dynactin 3 [K10425]
- DCTN4 (117065609): dynactin 4 [K10426]
- 117077282: dynactin 4 [K10426]
- DCTN5 (117087491): dynactin 5 [K10427]
- DCTN6 (117094427): dynactin 6 [K10428]
- MAP1LC3A (117068677): microtubule-associated proteins 1A/1B light chain 3A [K10435]
- MAP1LC3C (117074955): microtubule-associated proteins 1A/1B light chain 3C [K10435]
- MAP1LC3B (117088175): microtubule-associated proteins 1A/1B light chain 3B [K10435]
- MAP1LC3B2 (117090963): LOW QUALITY PROTEIN: microtubule-associated proteins 1A/1B light chain 3 beta 2 [K10435]
- MPO (117067295): myeloperoxidase [K10789; EC 1.11.2.2]
- SEC61A2 (117082490): protein transport protein Sec61 subunit alpha isoform X1 [K10956]
- SEC61A1 (117083346): protein transport protein Sec61 subunit alpha [K10956]
- ANPEP (117070226): aminopeptidase N [K11140; EC 3.4.11.2]
- HGS (117066833): hepatocyte growth factor-regulated tyrosine kinase substrate [K12182]
- EEA1 (117089628): early endosome antigen 1 [K12478]
- FCGR2B (117074577): low affinity immunoglobulin gamma Fc region receptor II-b isoform X1 [K12560]
- NOS1 (117089332): nitric oxide synthase, brain isoform X1 [K13240; EC 1.14.13.39]
- STX4 (117087688): syntaxin-4 isoform X1 [K13502]
- VAMP2 (117067735): vesicle-associated membrane protein 2 [K13504]
- VAMP3 (117093383): vesicle-associated membrane protein 3 [K13505]
- STX12 (117093024): syntaxin-12 isoform X1 [K13813]
- CORO1A (117087595): coronin-1A [K13882]
- RILP (117067948): Rab-interacting lysosomal protein [K13883]
- MARCO (117095118): macrophage receptor with collagenous structure [K13884]
- SCARB1 (117089198): scavenger receptor class B member 1 isoform X1 [K13885]
- LYZ (117089765): lysozyme C [K13915; EC 3.2.1.17]
- ALB (117085503): serum albumin [K16141]
- ACTR1A (117067648): alpha-centractin [K16575]
- ACTR1B (117099611): beta-centractin [K16575]
- ACTR10 (117069575): actin-related protein 10 [K16576]
- THBS1 (117070884): thrombospondin-1 [K16857]
- LTF (117080189): lactotransferrin [K17283; EC 3.4.21.-]
- RUBCN (117084487): run domain Beclin-1-interacting and cysteine-rich domain-containing protein isoform X1 [K19330]
- RABGEF1 (117072919): rab5 GDP/GTP exchange factor isoform X1 [K20131]
- OSBPL1A (117064046): oxysterol-binding protein-related protein 1/2 [K20174]
- OSBPL2 (117069037): oxysterol-binding protein-related protein 1/2 [K20174]
- VPS11 (117080402): vacuolar protein sorting-associated protein 11 homolog isoform X1 [K20179]
- VPS16 (117068546): vacuolar protein sorting-associated protein 16 homolog [K20180]
- 117070814: vacuolar protein sorting-associated protein 18 [K20181]
- VPS18 (117070819): vacuolar protein sorting-associated protein 18 homolog [K20181]
- 117088318: vacuolar protein sorting-associated protein 18 [K20181]
- VPS33A (117089252): vacuolar protein sorting-associated protein 33A isoform X1 [K20182]
- VPS39 (117070812): vam6/Vps39-like protein isoform X1 [K20183]
- VPS41 (117073157): vacuolar protein sorting-associated protein 41 homolog isoform X1 [K20184]
- MON1A (117081715): vacuolar fusion protein MON1 homolog A isoform X1 [K20195]
- MON1B (117088081): vacuolar fusion protein MON1 homolog B isoform X1 [K20195]
- ATG16L2 (117080750): autophagy-related protein 16-2 isoform X1 [K20868]
- LCN2 (117072220): lipocalin 2 [K21129]
- UVRAG (117081110): UV radiation resistance-associated gene protein isoform X1 [K21249]
- CYBB (117078537): NADPH oxidase 2 [K21421; EC 1.-.-.-]
- HVCN1 (117089409): voltage-gated hydrogen channel 1 [K22644]
- DNM2 (117075431): dynamin-2 isoform X1 [K23484; EC 3.6.5.5]
- AZU1 (117076507): azurocidin [K24665]
- BPI (117068761): bactericidal permeability-increasing protein [K25374]
- TIMD4 (117065566): T-cell immunoglobulin and mucin domain-containing protein 4 [K26936]
- GAPVD1 (117071267): GTPase-activating protein and VPS9 domain-containing protein 1 [K27566]

This pathway is Phagosome - Trachypithecus francoisi (Francois's langur).
KEGG pathway tfn04145
Class: Cellular Processes > Transport and catabolism
